Chloroalkane and chloroalkene degradation - Qipengyuania gelatinilytica
KEGG pathway qge00625
Organism: Qipengyuania gelatinilytica (Prokaryotes > Bacteria > Alphaproteobacteria > Qipengyuania)
Genes are placed on KEGG's reference pathway by orthology. The organism may not use every step.
Class: Metabolism > Xenobiotics biodegradation and metabolism

[Reactions]
* 1,2-Dichloroethane => 2-Chloroethanol. 1,2-Dichloroethane + H2O <=> 2-Chloroethanol + Hydrochloric acid (R05284, EC 3.8.1.5). Catalysed by haloalkane dehalogenase: K3136_01280.
* Chloroacetaldehyde => Chloroacetic acid. Chloroacetaldehyde + NAD+ + H2O <=> Chloroacetic acid + NADH + H+ (R05286, EC 1.2.1.3). Catalysed by aldehyde dehydrogenase (NAD+): K3136_06625.
* trans-1,3-Dichloropropene => trans-3-Chloro-2-propene-1-ol. trans-1,3-Dichloropropene + H2O <=> trans-3-Chloro-2-propene-1-ol + Hydrochloric acid (R05367, EC 3.8.1.5). Catalysed by haloalkane dehalogenase: K3136_01280.
* trans-3-Chloro-2-propene-1-ol => trans-3-Chloroallyl aldehyde. trans-3-Chloro-2-propene-1-ol + NAD+ <=> trans-3-Chloroallyl aldehyde + NADH + H+ (R05233, EC 1.1.1.1). Catalysed by S-(hydroxymethyl)glutathione dehydrogenase / alcohol dehydrogenase: K3136_06865, K3136_10535.
* trans-3-Chloroallyl aldehyde => trans-3-Chloroacrylic acid. trans-3-Chloroallyl aldehyde + H2O <=> trans-3-Chloroacrylic acid + 2 H+ (R05237, EC 1.2.1.3). Catalysed by aldehyde dehydrogenase (NAD+): K3136_06625.
* cis-1,3-Dichloropropene => cis-3-Chloro-2-propene-1-ol. cis-1,3-Dichloropropene + H2O <=> cis-3-Chloro-2-propene-1-ol + Hydrochloric acid (R05368, EC 3.8.1.5). Catalysed by haloalkane dehalogenase: K3136_01280.
* cis-3-Chloro-2-propene-1-ol => cis-3-Chloroallyl aldehyde. cis-3-Chloro-2-propene-1-ol + NAD+ <=> cis-3-Chloroallyl aldehyde + NADH + H+ (R05234, EC 1.1.1.1). Catalysed by S-(hydroxymethyl)glutathione dehydrogenase / alcohol dehydrogenase: K3136_06865, K3136_10535.
* cis-3-Chloroallyl aldehyde => cis-3-Chloroacrylic acid. cis-3-Chloroallyl aldehyde + H2O <=> cis-3-Chloroacrylic acid + 2 H+ (R05238, EC 1.2.1.3). Catalysed by aldehyde dehydrogenase (NAD+): K3136_06625.
